Organism: Mus musculus (translated from human by orthology)
Evidence: text mining, prediction, high-throughput screens or automatic expansion of pathway diagrams; not curated as such by hand

Text-mined or predicted regulation:
- Rara (Retinoic acid receptor alpha) induces transcription of [this gene product] [GEREDB; PMID 12042033]
- Transcription factors without a cited paper, each regulates transcription of [this gene product]: Cebpa, Ctcf, Egr1, Esr1, Ets1, Mitf, Sox2, Stat1 [PAZAR, DoRothEA confidence D]; Foxa1, Hnf4a [ARACNe-GTEx, PAZAR, DoRothEA confidence D]; Klf5, Nr2f1, Snai2, Zbtb7a [ReMap, DoRothEA confidence D]; Tfap2c [HOCOMOCO, PAZAR, DoRothEA confidence C]

Target: Muc5b
Identifier: E9Q5I3